7,8-dihydroneopterin triphosphate biosynthesis in Anaerobacillus alkaliphilus

Class: Cofactor biosynthesis. Proteins placed by automatic annotation (unreviewed entries).

Sub-pathway: 7,8-dihydroneopterin triphosphate from GTP
Step 1 of 1: GTP cyclohydrolase I (EC 3.5.4.16). Genes: folE (DS745_00680, A0A4Q0VXU6), folE2 (DS745_01750, A0A4Q0W266)
  GTP + H2O = 7,8-dihydroneopterin 3'-triphosphate + formate + H(+) [RHEA:17473]
